Organism: Caenorhabditis elegans

Inferred computationally, by protein orthology, from the curated human pathway; names of forms and residue numbers follow that pathway's proteins.

Steps:

1. FAM20C phosphorylates FAM20C substrates
Reaction: FAM20C:FAM20C substrates + 105 ATP -> 105 ADP + FAM20C:Phosphorylated FAM20C substrates
Compartment: endoplasmic reticulum lumen
Enzyme or catalyst: FAM20C:FAM20C substrates, protein serine/threonine kinase activity (active unit: FAM20C (famk-1)) (EC 2.7.11.-)
Activated by: FAM20C:FAM20A
Where:
  FAM20C:FAM20C substrates = complex of FAM20C (famk-1), FAM20C substrates
  FAM20C substrates = any of ADAM10 (sup-17), anoh-2, APLP2 (apl-1), Homologues of APOL1, APP (apl-1), Homologues of CALU, CP (F21D5.3), cpi-2, dnj-7, Homologues of FBN1, FN1 (C18E9.7), FUCA2 (W03G11.3), gpn-1, HSP90B1 (enpl-1), ced-1, MATN3 (C16E9.1), nucb-1, pdi-2, pdi-6, Homologues of PNPLA2, PRKCSH (ZK1307.8), QSOX1 (T10H10.2), RCN1 (F23F1.2), sdn-1, Homologues of SERPIND1, SPARCL1 (ost-1), STC2 (W01A8.8), Homologues of TIMP1, tmem-132, TNC (C18E9.7), VWA1 (C16E9.1)
  Homologues of APOL1 = any of APOL1 (F07F6.8), APOL1 (F07F6.7)
  Homologues of CALU = any of calu-1, CALU (F23F1.2)
  Homologues of FBN1 = any of fbn-1, fbl-1, mua-3, FBN1 (B0393.5)(45-2731), mec-9, mup-4
  Homologues of PNPLA2 = any of atgl-1, PNPLA2 (D1054.1), PNPLA2 (B0524.2)
  Homologues of SERPIND1 = any of srp-7, srp-3, srp-1, srp-6, srp-2, SERPIND1 (F44G3.7), SERPIND1 (C28G1.2), srp-8, SERPIND1 (F15D3.4)
  Homologues of TIMP1 = any of TIMP1 (cri-2), TIMP1 (timp-1)
  FAM20C:Phosphorylated FAM20C substrates = complex of FAM20C products, FAM20C (famk-1)
  FAM20C products = any of p-ADAM10 (sup-17), phospho-anoh-2, p-APLP2 (apl-1), Homologues of p-APOL1, p-APP (apl-1), Homologues of p-CALU, p-CP (F21D5.3), phospho-cpi-2, phospho-dnj-7, Homologues of p-FBN1, p-FN1 (C18E9.7), p-FUCA2 (W03G11.3), phospho-gpn-1, p-HSP90B1 (enpl-1), phospho-ced-1, p-MATN3 (C16E9.1), phospho-nucb-1, phospho-pdi-2, phospho-pdi-6, Homologues of p-PNPLA2, p-PRKCSH (ZK1307.8), p-QSOX1 (T10H10.2), p-RCN1 (F23F1.2), phospho-sdn-1 {phosphorylated residue}, Homologues of p-SERPIND1, p-SPARCL1 (ost-1), p-STC2 (W01A8.8), Homologues of p-TIMP1, phospho-tmem-132, p-TNC (C18E9.7), p-VWA1 (C16E9.1)
  p-ADAM10 (sup-17): with phosphorylated residue
  phospho-anoh-2: with phosphorylated residue
  p-APLP2 (apl-1): with phosphorylated residue
  Homologues of p-APOL1 = any of p-APOL1 (F07F6.8), p-APOL1 (F07F6.7)
  p-APOL1 (F07F6.8): with phosphorylated residue
  p-APOL1 (F07F6.7): with phosphorylated residue
  p-APP (apl-1): with phosphorylated residue
  Homologues of p-CALU = any of phospho-calu-1, p-CALU (F23F1.2)
  phospho-calu-1: with phosphorylated residue
  p-CALU (F23F1.2): with phosphorylated residue
  p-CP (F21D5.3): with phosphorylated residue
  phospho-cpi-2: with phosphorylated residue
  phospho-dnj-7: with phosphorylated residue
  Homologues of p-FBN1 = any of phospho-fbn-1, phospho-fbl-1, phospho-mua-3, p-FBN1 (B0393.5), phospho-mec-9, phospho-mup-4
  phospho-fbn-1: with phosphorylated residue
  phospho-fbl-1: with phosphorylated residue
  phospho-mua-3: with phosphorylated residue
  p-FBN1 (B0393.5): with phosphorylated residue
  phospho-mec-9: with phosphorylated residue
  phospho-mup-4: with phosphorylated residue
  p-FN1 (C18E9.7): with phosphorylated residue
  p-FUCA2 (W03G11.3): with phosphorylated residue
  phospho-gpn-1: with phosphorylated residue
  p-HSP90B1 (enpl-1): with phosphorylated residue
  phospho-ced-1: with phosphorylated residue
  p-MATN3 (C16E9.1): with phosphorylated residue
  phospho-nucb-1: with phosphorylated residue
  phospho-pdi-2: with phosphorylated residue
  phospho-pdi-6: with phosphorylated residue
  Homologues of p-PNPLA2 = any of phospho-atgl-1, p-PNPLA2 (D1054.1), p-PNPLA2 (B0524.2)
  phospho-atgl-1: with phosphorylated residue
  p-PNPLA2 (D1054.1): with phosphorylated residue
  p-PNPLA2 (B0524.2): with phosphorylated residue
  p-PRKCSH (ZK1307.8): with phosphorylated residue
  p-QSOX1 (T10H10.2): with phosphorylated residue
  p-RCN1 (F23F1.2): with phosphorylated residue
  Homologues of p-SERPIND1 = any of phospho-srp-7, phospho-srp-3, phospho-srp-1, phospho-srp-6, phospho-srp-2, p-SERPIND1 (F44G3.7), p-SERPIND1 (C28G1.2), phospho-srp-8, p-SERPIND1 (F15D3.4)
  phospho-srp-7: with phosphorylated residue
  phospho-srp-3: with phosphorylated residue
  phospho-srp-1: with phosphorylated residue
  phospho-srp-6: with phosphorylated residue
  phospho-srp-2: with phosphorylated residue
  p-SERPIND1 (F44G3.7): with phosphorylated residue
  p-SERPIND1 (C28G1.2): with phosphorylated residue
  phospho-srp-8: with phosphorylated residue
  p-SERPIND1 (F15D3.4): with phosphorylated residue
  p-SPARCL1 (ost-1): with phosphorylated residue
  p-STC2 (W01A8.8): with phosphorylated residue
  Homologues of p-TIMP1 = any of p-TIMP1 (cri-2), p-TIMP1 (timp-1)
  p-TIMP1 (cri-2): with phosphorylated residue
  p-TIMP1 (timp-1): with phosphorylated residue
  phospho-tmem-132: with phosphorylated residue
  p-TNC (C18E9.7): with phosphorylated residue
  p-VWA1 (C16E9.1): with phosphorylated residue
  FAM20C:FAM20A = complex of FAM20A (famk-1), FAM20C (famk-1)
References, PMID: 22582013, 26091039, 25789606

Members (46): B0393.5, B0524.2, C16E9.1, C18E9.7, C28G1.2, D1054.1, F07F6.7, F07F6.8, F15D3.4, F21D5.3, F23F1.2, F44G3.7, T10H10.2, W01A8.8, W03G11.3, ZK1307.8, anoh-2, apl-1, atgl-1, calu-1, ced-1, cpi-2, cri-2, dnj-7, enpl-1, famk-1, fbl-1, fbn-1, gpn-1, mec-9, mua-3, mup-4, nucb-1, ost-1, pdi-2, pdi-6, sdn-1, srp-1, srp-2, srp-3, srp-6, srp-7, srp-8, sup-17, timp-1, tmem-132

These steps make up the pathway: Regulation of IGF Activity by IGFBP
Reactome R-CEL-381426

Part of: Metabolism of proteins

References, PMID: 12379487, 11751371, 12466191, 11606061, 17047378, 12904166